Pathway: Fatty acid biosynthesis - Massilia litorea
KEGG pathway mlir00061
Organism: Massilia litorea (Prokaryotes > Bacteria > Betaproteobacteria > Massilia)
Genes are placed on KEGG's reference pathway by orthology. The organism may not use every step.
Class: Metabolism > Lipid metabolism

Fatty acid biosynthesis, initiation (module M00082, complete in this genome):
(1) Acetyl-CoA <=> Malonyl-CoA. ATP + Acetyl-CoA + HCO3- <=> ADP + Orthophosphate + Malonyl-CoA (R00742, EC 6.4.1.2). Catalysed by acetyl-CoA carboxylase, biotin carboxylase subunit: accC (LPB04_08980); acetyl-CoA carboxylase carboxyl transferase subunit alpha: LPB04_20305; acetyl-CoA carboxylase carboxyl transferase subunit beta: LPB04_12255; acetyl-CoA carboxylase biotin carboxyl carrier protein: LPB04_08985.
(2) Malonyl-CoA => Malonyl-[acyl-carrier protein]. Malonyl-CoA + Acyl-carrier protein <=> CoA + Malonyl-[acyl-carrier protein] (R01626, EC 2.3.1.39). Catalysed by [acyl-carrier-protein] S-malonyltransferase: fabD (LPB04_14045), LPB04_18240.
(3) From the substrate of step 1: Acetyl-CoA => Acetyl-[acyl-carrier protein]. Reaction R01624. No gene is listed for this step.
(4) Acetyl-[acyl-carrier protein] + Malonyl-[acyl-carrier protein] => Acetoacetyl-[acp]. Acetyl-[acyl-carrier protein] + Malonyl-[acyl-carrier protein] <=> Acetoacetyl-[acp] + CO2 + Acyl-carrier protein (R04355, EC 2.3.1.179, 2.3.1.41). Catalysed by 3-oxoacyl-[acyl-carrier-protein] synthase I: LPB04_15340; 3-oxoacyl-[acyl-carrier-protein] synthase II: fabF (LPB04_14060), LPB04_15355.
  Alternative to steps 3-4: Acetyl-CoA + Malonyl-[acyl-carrier protein] => Acetoacetyl-[acp]. Acetyl-CoA + Malonyl-[acyl-carrier protein] <=> Acetoacetyl-[acp] + CoA + CO2 (R10707, EC 2.3.1.180). Catalysed by 3-oxoacyl-[acyl-carrier-protein] synthase III: LPB04_14040.

Further reactions:
  Acetoacetyl-[acp] <=> (3R)-3-Hydroxybutanoyl-[acyl-carrier protein]. (3R)-3-Hydroxybutanoyl-[acyl-carrier protein] + NADP+ <=> Acetoacetyl-[acp] + NADPH + H+ (R04533, EC 1.1.1.100). Catalysed by 3-oxoacyl-[acyl-carrier protein] reductase: LPB04_05855, fabG (LPB04_14050), fabG (LPB04_15350).
  (3R)-3-Hydroxybutanoyl-[acyl-carrier protein] <=> But-2-enoyl-[acyl-carrier protein]. (3R)-3-Hydroxybutanoyl-[acyl-carrier protein] <=> But-2-enoyl-[acyl-carrier protein] + H2O (R04428, EC 4.2.1.59). Catalysed by 3-hydroxyacyl-[acyl-carrier-protein] dehydratase: fabZ (LPB04_15820).
  Butyryl-[acp] + Malonyl-[acyl-carrier protein] => 3-Oxohexanoyl-[acp]. Butyryl-[acp] + Malonyl-[acyl-carrier protein] <=> 3-Oxohexanoyl-[acp] + CO2 + Acyl-carrier protein (R04952, EC 2.3.1.179, 2.3.1.41). Catalysed by 3-oxoacyl-[acyl-carrier-protein] synthase I: LPB04_15340; 3-oxoacyl-[acyl-carrier-protein] synthase II: fabF, LPB04_15355.
  3-Oxohexanoyl-[acp] <=> (3R)-3-Hydroxyhexanoyl-[acyl-carrier protein]. (3R)-3-Hydroxyhexanoyl-[acyl-carrier protein] + NADP+ <=> 3-Oxohexanoyl-[acp] + NADPH + H+ (R04953, EC 1.1.1.100). Catalysed by 3-oxoacyl-[acyl-carrier protein] reductase: LPB04_05855, fabG.
  (3R)-3-Hydroxyhexanoyl-[acyl-carrier protein] <=> trans-Hex-2-enoyl-[acp]. (3R)-3-Hydroxyhexanoyl-[acyl-carrier protein] <=> trans-Hex-2-enoyl-[acp] + H2O (R04954, EC 4.2.1.59). Catalysed by 3-hydroxyacyl-[acyl-carrier-protein] dehydratase: fabZ.
  Hexanoyl-[acp] + Malonyl-[acyl-carrier protein] => 3-Oxooctanoyl-[acp]. Hexanoyl-[acp] + Malonyl-[acyl-carrier protein] <=> 3-Oxooctanoyl-[acp] + CO2 + Acyl-carrier protein (R04957, EC 2.3.1.179, 2.3.1.41). Catalysed by 3-oxoacyl-[acyl-carrier-protein] synthase I: LPB04_15340; 3-oxoacyl-[acyl-carrier-protein] synthase II: fabF, LPB04_15355.
  3-Oxooctanoyl-[acp] <=> (3R)-3-Hydroxyoctanoyl-[acyl-carrier protein]. (3R)-3-Hydroxyoctanoyl-[acyl-carrier protein] + NADP+ <=> 3-Oxooctanoyl-[acp] + NADPH + H+ (R04536, EC 1.1.1.100). Catalysed by 3-oxoacyl-[acyl-carrier protein] reductase: LPB04_05855, fabG.
  (3R)-3-Hydroxyoctanoyl-[acyl-carrier protein] <=> trans-Oct-2-enoyl-[acp]. (3R)-3-Hydroxyoctanoyl-[acyl-carrier protein] <=> trans-Oct-2-enoyl-[acp] + H2O (R04537, EC 4.2.1.59). Catalysed by 3-hydroxyacyl-[acyl-carrier-protein] dehydratase: fabZ.
  Octanoyl-[acp] + Malonyl-[acyl-carrier protein] => 3-Oxodecanoyl-[acp]. Octanoyl-[acp] + Malonyl-[acyl-carrier protein] <=> 3-Oxodecanoyl-[acp] + CO2 + Acyl-carrier protein (R04960, EC 2.3.1.179, 2.3.1.41). Catalysed by 3-oxoacyl-[acyl-carrier-protein] synthase I: LPB04_15340; 3-oxoacyl-[acyl-carrier-protein] synthase II: fabF, LPB04_15355.
  3-Oxodecanoyl-[acp] <=> (3R)-3-Hydroxydecanoyl-[acyl-carrier protein]. (3R)-3-Hydroxydecanoyl-[acyl-carrier protein] + NADP+ <=> 3-Oxodecanoyl-[acp] + NADPH (R04534, EC 1.1.1.100). Catalysed by 3-oxoacyl-[acyl-carrier protein] reductase: LPB04_05855, fabG.
  (3R)-3-Hydroxydecanoyl-[acyl-carrier protein] <=> trans-Dec-2-enoyl-[acp]. (3R)-3-Hydroxydecanoyl-[acyl-carrier protein] <=> trans-Dec-2-enoyl-[acp] + H2O (R04535, EC 4.2.1.59). Catalysed by 3-hydroxyacyl-[acyl-carrier-protein] dehydratase: fabZ.
  Decanoyl-[acp] + Malonyl-[acyl-carrier protein] => 3-Oxododecanoyl-[acp]. Decanoyl-[acp] + Malonyl-[acyl-carrier protein] <=> 3-Oxododecanoyl-[acp] + CO2 + Acyl-carrier protein (R04963, EC 2.3.1.179, 2.3.1.41). Catalysed by 3-oxoacyl-[acyl-carrier-protein] synthase I: LPB04_15340; 3-oxoacyl-[acyl-carrier-protein] synthase II: fabF, LPB04_15355.
  3-Oxododecanoyl-[acp] <=> (3R)-3-Hydroxydodecanoyl-[acyl-carrier protein]. (3R)-3-Hydroxydodecanoyl-[acyl-carrier protein] + NADP+ <=> 3-Oxododecanoyl-[acp] + NADPH + H+ (R04964, EC 1.1.1.100). Catalysed by 3-oxoacyl-[acyl-carrier protein] reductase: LPB04_05855, fabG.
  (3R)-3-Hydroxydodecanoyl-[acyl-carrier protein] <=> trans-Dodec-2-enoyl-[acp]. (3R)-3-Hydroxydodecanoyl-[acyl-carrier protein] <=> trans-Dodec-2-enoyl-[acp] + H2O (R04965, EC 4.2.1.59). Catalysed by 3-hydroxyacyl-[acyl-carrier-protein] dehydratase: fabZ.
  Dodecanoyl-[acyl-carrier protein] + Malonyl-[acyl-carrier protein] => 3-Oxotetradecanoyl-[acp]. Dodecanoyl-[acyl-carrier protein] + Malonyl-[acyl-carrier protein] <=> 3-Oxotetradecanoyl-[acp] + CO2 + Acyl-carrier protein (R04726, EC 2.3.1.179, 2.3.1.41). Catalysed by 3-oxoacyl-[acyl-carrier-protein] synthase I: LPB04_15340; 3-oxoacyl-[acyl-carrier-protein] synthase II: fabF, LPB04_15355.
  3-Oxotetradecanoyl-[acp] <=> (3R)-3-Hydroxytetradecanoyl-[acyl-carrier protein]. (3R)-3-Hydroxytetradecanoyl-[acyl-carrier protein] + NADP+ <=> 3-Oxotetradecanoyl-[acp] + NADPH + H+ (R04566, EC 1.1.1.100). Catalysed by 3-oxoacyl-[acyl-carrier protein] reductase: LPB04_05855, fabG.
  (3R)-3-Hydroxytetradecanoyl-[acyl-carrier protein] <=> trans-Tetradec-2-enoyl-[acp]. (3R)-3-Hydroxytetradecanoyl-[acyl-carrier protein] <=> trans-Tetradec-2-enoyl-[acp] + H2O (R04568, EC 4.2.1.59). Catalysed by 3-hydroxyacyl-[acyl-carrier-protein] dehydratase: fabZ.
  Tetradecanoyl-[acp] + Malonyl-[acyl-carrier protein] => 3-Oxohexadecanoyl-[acp]. Tetradecanoyl-[acp] + Malonyl-[acyl-carrier protein] <=> 3-Oxohexadecanoyl-[acp] + CO2 + Acyl-carrier protein (R04968, EC 2.3.1.179, 2.3.1.41). Catalysed by 3-oxoacyl-[acyl-carrier-protein] synthase I: LPB04_15340; 3-oxoacyl-[acyl-carrier-protein] synthase II: fabF, LPB04_15355.
  3-Oxohexadecanoyl-[acp] <=> (3R)-3-Hydroxypalmitoyl-[acyl-carrier protein]. (3R)-3-Hydroxypalmitoyl-[acyl-carrier protein] + NADP+ <=> 3-Oxohexadecanoyl-[acp] + NADPH + H+ (R04543, EC 1.1.1.100). Catalysed by 3-oxoacyl-[acyl-carrier protein] reductase: LPB04_05855, fabG.
  (3R)-3-Hydroxypalmitoyl-[acyl-carrier protein] <=> trans-Hexadec-2-enoyl-[acp]. (3R)-3-Hydroxypalmitoyl-[acyl-carrier protein] <=> trans-Hexadec-2-enoyl-[acp] + H2O (R04544, EC 4.2.1.59). Catalysed by 3-hydroxyacyl-[acyl-carrier-protein] dehydratase: fabZ.
  Hexadecanoic acid => Palmitoyl-CoA. ATP + Hexadecanoic acid + CoA <=> AMP + Palmitoyl-CoA + Diphosphate (R01280, EC 6.2.1.3). Catalysed by long-chain-fatty-acid---CoA ligase: LPB04_04405, LPB04_04410, LPB04_06230.
  Acyl-[acyl-carrier protein] + Malonyl-[acyl-carrier protein] => 3-Oxoacyl-[acyl-carrier protein]. Acyl-[acyl-carrier protein] + Malonyl-[acyl-carrier protein] <=> 3-Oxoacyl-[acyl-carrier protein] + CO2 + Acyl-carrier protein (R02768, EC 2.3.1.179, 2.3.1.41). Catalysed by 3-oxoacyl-[acyl-carrier-protein] synthase I: LPB04_15340; 3-oxoacyl-[acyl-carrier-protein] synthase II: fabF, LPB04_15355.
  3-Oxoacyl-[acyl-carrier protein] <=> (3R)-3-Hydroxyacyl-[acyl-carrier protein]. (3R)-3-Hydroxyacyl-[acyl-carrier protein] + NADP+ <=> 3-Oxoacyl-[acyl-carrier protein] + NADPH + H+ (R02767, EC 1.1.1.100). Catalysed by 3-oxoacyl-[acyl-carrier protein] reductase: LPB04_05855, fabG.
  (3R)-3-Hydroxyacyl-[acyl-carrier protein] <=> trans-2,3-Dehydroacyl-[acyl-carrier protein]. (3R)-3-Hydroxyacyl-[acyl-carrier protein] <=> trans-2,3-Dehydroacyl-[acyl-carrier protein] + H2O (R10208, EC 4.2.1.59). Catalysed by 3-hydroxyacyl-[acyl-carrier-protein] dehydratase: fabZ.
  Hexadecanoyl-[acp] + Malonyl-[acyl-carrier protein] => 3-Oxostearoyl-[acp]. Hexadecanoyl-[acp] + Malonyl-[acyl-carrier protein] <=> 3-Oxostearoyl-[acp] + Acyl-carrier protein + CO2 (R07762, EC 2.3.1.179, 2.3.1.41). Catalysed by 3-oxoacyl-[acyl-carrier-protein] synthase I: LPB04_15340; 3-oxoacyl-[acyl-carrier-protein] synthase II: fabF, LPB04_15355.
  3-Oxostearoyl-[acp] <=> (3R)-3-Hydroxyoctadecanoyl-[acyl-carrier protein]. 3-Oxostearoyl-[acp] + NADPH + H+ <=> (3R)-3-Hydroxyoctadecanoyl-[acyl-carrier protein] + NADP+ (R07763, EC 1.1.1.100). Catalysed by 3-oxoacyl-[acyl-carrier protein] reductase: LPB04_05855, fabG.
  (3R)-3-Hydroxyoctadecanoyl-[acyl-carrier protein] <=> (2E)-Octadecenoyl-[acp]. (3R)-3-Hydroxyoctadecanoyl-[acyl-carrier protein] <=> (2E)-Octadecenoyl-[acp] + H2O (R07764, EC 2.3.1.-, 4.2.1.-). Catalysed by 3-hydroxyacyl-[acyl-carrier-protein] dehydratase: fabZ.
  Long-chain fatty acid => Long-chain acyl-CoA. ATP + Long-chain fatty acid + CoA <=> AMP + Diphosphate + Long-chain acyl-CoA (R00390, EC 6.2.1.3). Catalysed by long-chain-fatty-acid---CoA ligase: LPB04_04405, LPB04_04410, LPB04_06230.

Other genes on the map:
  LPB04_06550: acyl carrier protein [K02078]
  acpP (LPB04_14055): acyl carrier protein [K02078]
  LPB04_15280: acyl carrier protein [K02078]
  LPB04_15285: acyl carrier protein [K02078]

Modules complete in this genome:
  beta-Oxidation, acyl-CoA synthesis (M00086)
  Fatty acid biosynthesis, initiation (M00082)
